L-proline biosynthesis in Desulfitobacterium chlororespirans DSM 11544

Class: Amino-acid biosynthesis. Proteins placed by automatic annotation (unreviewed entries).

Sub-pathway: L-glutamate 5-semialdehyde from L-glutamate
Step 1 of 2: glutamate 5-kinase (EC 2.7.2.11). Genes: proB (SAMN02745215_03980, A0A1M7UJX3)
  L-glutamate + ATP = L-glutamyl 5-phosphate + ADP [RHEA:14877]
Step 2 of 2: glutamate-5-semialdehyde dehydrogenase (EC 1.2.1.41). Genes: proA (SAMN02745215_03979, A0A1M7UJK6)
  L-glutamate 5-semialdehyde + phosphate + NADP(+) = L-glutamyl 5-phosphate + NADPH + H(+) [RHEA:19541]

Sub-pathway: L-proline from L-glutamate 5-semialdehyde
Step 1 of 1: pyrroline-5-carboxylate reductase (EC 1.5.1.2). Genes: proC (SAMN02745215_03981, A0A1M7UJL5)
  L-proline + NADP(+) = (S)-1-pyrroline-5-carboxylate + NADPH + 2 H(+) [RHEA:14109]
  L-proline + NAD(+) = (S)-1-pyrroline-5-carboxylate + NADH + 2 H(+) [RHEA:14105]
